Pinene, camphor and geraniol degradation - Iodobacter fluviatilis
KEGG pathway ifl00907
Organism: Iodobacter fluviatilis (Prokaryotes > Bacteria > Betaproteobacteria > Iodobacter)
Projected from a reference pathway through KEGG orthologs, so not all of it need apply to this organism.
Only part of this genome's gene assignments is listed here.
Class: Metabolism > Metabolism of terpenoids and polyketides

Reactions
  7-Methyl-3-oxo-6-octenoyl-CoA => 5-Methylhex-4-enoyl-CoA. 7-Methyl-3-oxo-6-octenoyl-CoA + CoA <=> 5-Methylhex-4-enoyl-CoA + Acetyl-CoA (R08091, EC 2.3.1.16). Catalysed by acetyl-CoA acyltransferase: C1H71_01225.
  5-Methyl-3-oxo-4-hexenoyl-CoA => 3-Methylcrotonyl-CoA. 5-Methyl-3-oxo-4-hexenoyl-CoA + CoA <=> 3-Methylcrotonyl-CoA + Acetyl-CoA (R08095, EC 2.3.1.16). Catalysed by acetyl-CoA acyltransferase: C1H71_01225.
